Organism: Sphaerotilus hippei. Proteins placed by automatic annotation (unreviewed entries).

Other members. Genes: C7444_1236 (A0A318GW26)

Pathway: L-methionine biosynthesis via salvage pathway (amino-acid biosynthesis) in Sphaerotilus hippei.
